Nitrotoluene degradation in Nocardia wallacei
Subsystem of 480035.4 (emmamglass/ProbioticsAndWomensHealth), a genome-scale metabolic model of Nocardia wallacei. It holds 4 reactions and 4 genes.
The model file names no subsystems; reactions are grouped by the subsystem or pathway that their identifiers have in BiGG, VMH, KEGG or MetaCyc, so a group may be only a fragment of its pathway.
Identifiers like care:LT85_0244 are KEGG genes, often of other species, which seem to stand in for this genome's matching genes.

reaction | equation | compartment | EC | gene rule | PMID
rxn07804_c: rxn07804 | Trinitrotoluene + 2 NADPH + 2 H+ ⇌ 4-Hydroxylamino-2,6-dinitrotoluene + H2O + 2 NADP | cytosol | 1.-.-.- | care:LT85_0244 or ntp:CRH09_38875 or pmeg:FNZ07_14645 | -
rxn07807_c: rxn07807 | 2 NADH + 2 H+ + Trinitrotoluene ⇌ H2O + 2 NAD + 4-Hydroxylamino-2,6-dinitrotoluene | cytosol | 1.-.-.- | care:LT85_0244 or ntp:CRH09_38875 or pmeg:FNZ07_14645 | -
rxn07832_c: rxn07832 | 2 NADH + 2 H+ + Trinitrotoluene ⇌ 2-Hydroxylamino-4,6-dinitrotoluene + H2O + 2 NAD | cytosol | 1.-.-.- | care:LT85_0244 or ntp:CRH09_38875 or pmeg:FNZ07_14645 | -
rxn07826_c: acetyl-CoA:2,4-diamino-6-nitrotoluene N-acetyltransferase | 2,4-Diamino-6-nitrotoluene + Acetyl-CoA → 4-Acetamido-2-amino-6-nitrotoluene + CoA | cytosol | 2.3.1.5 | msp:Mspyr1_03210 | -